Pathway: Teichoic acid biosynthesis - Fidelibacter multiformis
KEGG pathway fml00552
Organism: Fidelibacter multiformis (Prokaryotes > Bacteria > Fidelibacterota > Fidelibacter)
Projected from a reference pathway through KEGG orthologs, so not all of it need apply to this organism.
Only part of this genome's gene assignments is listed here.
Class: Metabolism > Glycan biosynthesis and metabolism

[Reactions]
  di-trans,poly-cis-Undecaprenyl diphosphate => di-trans,poly-cis-Undecaprenyl phosphate. di-trans,poly-cis-Undecaprenyl diphosphate + H2O <=> di-trans,poly-cis-Undecaprenyl phosphate + Orthophosphate (R05627, EC 3.6.1.27). Catalysed by undecaprenyl-diphosphatase: FMIA91_03040.
